One subsystem of EMBL GEMs Glycomyces harbinensis CGMCC 4 3516, a genome-scale metabolic model of Glycomyces harbinensis CGMCC 4 3516: 5 reactions and 4 genes.
The model file names no subsystems; reactions are grouped by the subsystem or pathway that their identifiers have in BiGG, VMH, KEGG or MetaCyc, so a group may be only a fragment of its pathway.

reaction | equation | compartment | EC | gene rule | PMID
Acetyl CoA C acyltransferase  decanoyl CoA | Acetyl-CoA + Decanoyl CoA <=> 3-Oxododecanoyl-CoA + CoA | cytosol | 2.3.1.16 | WP_091039540.1 | -
Acetyl CoA C acyltransferase  dodecanoyl CoA | Acetyl-CoA + Dodecanoyl CoA n C120CoA <=> 3-Oxotetradecanoyl-CoA + CoA | cytosol | - | WP_091039540.1 | -
Acyl CoA dehydrogenase  decanoyl CoA | NAD+ + Decanoyl CoA <=> Trans-Dec-2-enoyl-CoA + H+ + NADH | cytosol | 1.1.1, 1.3.99.3 | WP_091031996.1 | -
Acyl CoA dehydrogenase  dodecanoyl CoA | NAD+ + Dodecanoyl CoA n C120CoA <=> H+ + NADH + Trans Dodec 2 enoyl CoA | cytosol | - | WP_091031996.1 | -
B-ketoacyl synthetase (n-C14:0) | Acetyl-CoA + 17 H+ + 6 Malonyl-CoA + 12 NADPH => 6 CO2 + 7 CoA + 5 H2O + 12 NADP+ + Tetradecanoate (n-C14:0) | cytosol | 2.3.1.41 | WP_091029029.1 and WP_091038180.1 | -

Subsystem: Lipids